Organism: Salmonella enterica subsp. enterica serovar Typhimurium str. SL1344. Proteins placed by automatic annotation (unreviewed entries).

Sub-pathway: isopentenyl diphosphate from 1-deoxy-D-xylulose 5-phosphate
Step 1 of 6: 1-deoxy-D-xylulose-5-phosphate reductoisomerase (EC 1.1.1.267). Genes: dxr (SL1344_0221, A0A0H3N7T0)
  2-C-methyl-D-erythritol 4-phosphate + NADP(+) = 1-deoxy-D-xylulose 5-phosphate + NADPH + H(+) [RHEA:13717]
Step 2 of 6: 2-C-methyl-D-erythritol 4-phosphate cytidylyltransferase (EC 2.7.7.60). Genes: ispD (SL1344_2909, A0A0H3NH37)
  2-C-methyl-D-erythritol 4-phosphate + CTP + H(+) = 4-CDP-2-C-methyl-D-erythritol + diphosphate [RHEA:13429]
Step 3 of 6: 4-(cytidine 5'-diphospho)-2-C-methyl-D-erythritol kinase (EC 2.7.1.148). Genes: ipk (SL1344_1707, A0A0H3NC15)
  4-CDP-2-C-methyl-D-erythritol + ATP = 4-CDP-2-C-methyl-D-erythritol 2-phosphate + ADP + H(+) [RHEA:18437]
Step 4 of 6: 2-C-methyl-D-erythritol 2,4-cyclodiphosphate synthase (EC 4.6.1.12). Genes: ispF (SL1344_2908, A0A0H3NR44)
  4-CDP-2-C-methyl-D-erythritol 2-phosphate = 2-C-methyl-D-erythritol 2,4-cyclic diphosphate + CMP [RHEA:23864]
Step 5 of 6: (E)-4-hydroxy-3-methylbut-2-enyl-diphosphate synthase (flavodoxin) (EC 1.17.7.3). Genes: gcpE (SL1344_2485, A0A0H3NKD9)
  (2E)-4-hydroxy-3-methylbut-2-enyl diphosphate + oxidized [flavodoxin] + H2O + 2 H(+) = 2-C-methyl-D-erythritol 2,4-cyclic diphosphate + reduced [flavodoxin] [RHEA:43604]
Step 6 of 6: 4-hydroxy-3-methylbut-2-enyl diphosphate reductase (EC 1.17.7.4). Genes: ispH (SL1344_0050, A0A0H3N8U8)
  dimethylallyl diphosphate + 2 oxidized [2Fe-2S]-[ferredoxin] + H2O = (2E)-4-hydroxy-3-methylbut-2-enyl diphosphate + 2 reduced [2Fe-2S]-[ferredoxin] + 2 H(+) [RHEA:24825]
  isopentenyl diphosphate + 2 oxidized [2Fe-2S]-[ferredoxin] + H2O = (2E)-4-hydroxy-3-methylbut-2-enyl diphosphate + 2 reduced [2Fe-2S]-[ferredoxin] + 2 H(+) [RHEA:24488]

Pathway: isopentenyl diphosphate biosynthesis via DXP pathway (isoprenoid biosynthesis) in Salmonella enterica subsp. enterica serovar Typhimurium str. SL1344.
